Organism: Callithrix jacchus

Receptors in cell-cell communication lists:
1. ENSCJAG00000017532: listed by ConnectomeDB2025; inferred from the human pair; PMID 30060804
2. FZD4: listed by ConnectomeDB2025; inferred from the human pair; PMID 28733458
3. FZD5: listed by ConnectomeDB2025; inferred from the human pair; PMID 28733458
4. FZD8: listed by ConnectomeDB2025; inferred from the human pair; PMID 28733458
5. LRP6: listed by ConnectomeDB2025; inferred from the human pair; PMID 12900447, 33545636
6. PTK7: listed by ConnectomeDB2025; inferred from the human pair; PMID 21772251

Ligand: WNT8A